Disease: Noonan Syndrome-Like Disorder with or without Juvenile Myelomonocytic Leukemia
Species: Mus musculus
Database: Rat Genome Database disease ontology annotations
Identifier: DOID:9002854
Synonyms: CBL mutation-associated syndrome; CBL SYNDROME; NSLL
Parent terms: is a juvenile myelomonocytic leukemia; is a Noonan Like Syndrome
Evidence codes: ISO sequence orthology

Genes annotated directly (2):
- Cbl (Cbl proto-oncogene): ISO from OMIM; ISO from ClinVar PMID:16199547
- Ptpn11 (protein tyrosine phosphatase, non-receptor type 11): ISO from ClinVar PMID:11992261
